Protein homeostasis > ubiquitin-proteasome system > 26S proteasome > 19S regulatory particle > ATPase components > regulatory component RPT6
Chenopodium quinoa, MapMan bin assignment (PLAZA 5.0)

Identifier: 19.2.5.2.1.6
Parent bin: Protein homeostasis > ubiquitin-proteasome system > 26S proteasome > 19S regulatory particle > ATPase components

Genes assigned to this bin (4):
AUR62011063, AUR62032346, LOC110729117, LOC110732178
